D-alanine biosynthesis in Streptomyces triticagri

Class: Amino-acid biosynthesis. Proteins placed by automatic annotation (unreviewed entries).

Sub-pathway: D-alanine from L-alanine
Step 1 of 1: alanine racemase (EC 5.1.1.1). Genes: alr (DY218_05050, A0A372M9P1)
  L-alanine = D-alanine [RHEA:20249]
